Organism: Sorghum bicolor
Source: MapMan bin assignment (PLAZA 5.0)

Genes assigned to this bin (3):
- LOC8085119 (uncharacterized LOC8085119)
- LOC8076938 (pyrimidine-specific ribonucleoside hydrolase RihA)
- Sobic.009G134300

MapMan bin: Nucleotide metabolism > purines > extracellular ATP > nucleoside hydrolase (NSH3)
Identifier: 6.1.6.4
Parent bin: Nucleotide metabolism > purines > extracellular ATP
